Nitrogen metabolism - Halorhabdus tiamatea
KEGG pathway hti00910
Organism: Halorhabdus tiamatea (Prokaryotes > Archaea > Methanobacteriota > Halorhabdus)
Projected from a reference pathway through KEGG orthologs, so not all of it need apply to this organism.
Only part of this genome's gene assignments is listed here.
Class: Metabolism > Energy metabolism

The biological process of the nitrogen cycle is a complex interplay among different microorganisms catalyzing different reactions, where nitrogen is found in various oxidation states ranging from +5 in nitrate to -3 in ammonia. The core nitrogen cycle involves four reduction pathways and two oxidation pathways. Nitrogen fixation is the process of reducing atmospheric molecular nitrogen to ammonia, a biologically useful reduced form incorporated into amino acids and other vital compounds. The ability of fixing atmospheric nitrogen by the nitrogenase enzyme complex is present in restricted prokaryotes (diazotrophs). The other reduction pathways are assimilatory nitrate reduction and dissimilatory nitrate reduction both for conversion to ammonia, and denitrification. Denitrification is a respiration in which nitrate or nitrite is reduced as a terminal electron acceptor under low oxygen or anoxic conditions, producing gaseous nitrogen compounds (N2, NO and N2O) to the atmosphere. The two oxidation pathways are nitrification and anaerobic ammonium oxidation (anammox). Nitrification is the oxidation of ammonia (NH3) with oxygen into nitrite followed by the oxidation of nitrite into nitrate. The first step is performed by ammonia-oxidizing microorganisms (e.g., Nitrosomonas and Nitrosococcus) and the second step by nitrite-oxidizing microorganisms (e.g., Nitrobacter). Anammox is a biochemical process of oxidizing ammonium (NH4+) into dinitrogen gas (N2) using nitrite as an electron acceptor. It occurs in the anammoxosome, a membrane bound compartment inside the cytoplasm, of anammox bacteria (e.g., Planctomycetes).

## Reactions
* Nitrite => Ammonia. Ammonia + 2 H2O + 6 Oxidized ferredoxin <=> Nitrite + 6 Reduced ferredoxin + 6 H+ (R00790, EC 1.7.7.1). Catalysed by ferredoxin-nitrite reductase: HTIA_1351.
* Ammonia => L-Glutamine. ATP + L-Glutamate + Ammonia <=> ADP + Orthophosphate + L-Glutamine (R00253, EC 6.3.1.2). Catalysed by glutamine synthetase: HTIA_1508.
* L-Glutamate <=> Ammonia. L-Glutamate + NAD+ + H2O <=> 2-Oxoglutarate + Ammonia + NADH + H+ (R00243, EC 1.4.1.3). Catalysed by glutamate dehydrogenase (NAD(P)+): HTIA_2607.
* L-Glutamate <=> Ammonia. L-Glutamate + NADP+ + H2O <=> 2-Oxoglutarate + Ammonia + NADPH + H+ (R00248, EC 1.4.1.13, 1.4.1.3). Catalysed by glutamate dehydrogenase (NAD(P)+): HTIA_2607; glutamate synthase (NADPH) large chain: HTIA_0359; glutamate synthase (NADPH) small chain: HTIA_0358.
* L-Glutamine => L-Glutamate. 2 L-Glutamate + NADP+ <=> L-Glutamine + 2-Oxoglutarate + NADPH + H+ (R00114, EC 1.4.1.13). Catalysed by glutamate synthase (NADPH) large chain: HTIA_0359; glutamate synthase (NADPH) small chain: HTIA_0358.
* CO2 => HCO3-. HCO3- + H+ <=> CO2 + H2O (R10092, EC 4.2.1.1). Catalysed by carbonic anhydrase: HTIA_0477.
* Hydroxylamine => Ammonia. Ammonia + NAD+ + H2O <=> Hydroxylamine + NADH + H+ (R00143, EC 1.7.99.1). Catalysed by hydroxylamine reductase: HTIA_1028.
